Organism: Frischella perrara PEB0191, genome GCF_000807275.1 (Gammaproteobacteria); 17 of 23 orthologous groups of one pathway present.

- AroG1, 3-deoxy-D-arabino-heptulosonate 7-phosphate (DAHP) synthase (COG0722; EC 2.5.1.54): FPB0191_RS01750 (WP_039103554.1, 357 aa)
- AroB, 3-dehydroquinate synthetase (COG0337; EC 4.2.3.4): FPB0191_RS01755 (WP_039103556.1, 360 aa)
- AroD, 3-dehydroquinate dehydratase (COG0710; EC 4.2.1.10): FPB0191_RS01625 (WP_039103522.1, 254 aa)
- AroE, Shikimate 5-dehydrogenase (COG0169; EC 1.1.1.25): FPB0191_RS00140 (WP_039103134.1, 269 aa), FPB0191_RS01605 (WP_039103516.1, 276 aa)
- AroK, Shikimate kinase (COG0703; EC 2.7.1.71): FPB0191_RS01620 (WP_039103520.1, 171 aa), FPB0191_RS10085 (WP_039105807.1, 173 aa)
- AroA, 5-enolpyruvylshikimate-3-phosphate synthase (COG0128; EC 2.5.1.19): FPB0191_RS04795 (WP_039104401.1, 431 aa)
- AroC, Chorismate synthase (COG0082; EC 4.2.3.5): FPB0191_RS08155 (WP_039105246.1, 361 aa)
- PheA, Chorismate mutase (COG1605; EC 5.4.99.5): FPB0191_RS00690 (WP_039103290.1, 373 aa), FPB0191_RS08765 (WP_052236903.1, 391 aa)
- PheA2, Prephenate dehydratase (COG0077; EC 4.2.1.51): FPB0191_RS08765 (WP_052236903.1, 391 aa)
- TyrA, Prephenate dehydrogenase (COG0287; EC 1.3.1.12): FPB0191_RS00690 (WP_039103290.1, 373 aa)
- TrpE, Anthranilate/para-aminobenzoate synthases component I (COG0147): FPB0191_RS05290 (WP_052236795.1, 586 aa), FPB0191_RS11385 (WP_039106262.1, 519 aa)
- PabA, Anthranilate/para-aminobenzoate synthase component II (glutamine amidotransferase) (COG0512): FPB0191_RS05295 (WP_039104489.1, 188 aa), FPB0191_RS11390 (WP_039106265.1, 547 aa)
- TrpD, Anthranilate phosphoribosyltransferase glycosyltransferase domain (COG0547; EC 2.4.2.18): FPB0191_RS11390 (WP_039106265.1, 547 aa)
- TrpF, Phosphoribosylanthranilate isomerase (COG0135; EC 5.3.1.24): FPB0191_RS11395 (WP_039107104.1, 455 aa)
- TrpC, Indole-3-glycerol phosphate synthase (COG0134; EC 4.1.1.48): FPB0191_RS11395 (WP_039107104.1, 455 aa)
- TrpA, Tryptophan synthase alpha chain (COG0159; EC 4.2.1.20): FPB0191_RS11405 (WP_039106273.1, 276 aa)
- TrpB, Tryptophan synthase beta chain (COG0133; EC 4.2.1.20): FPB0191_RS11400 (WP_039106272.1, 397 aa)
Not found in this genome: AroGA (COG2876), AroG2 (COG3200), AroQ (COG0757), AroK2 (COG1685), AroH (COG4401), TrpB2 (COG1350)

Pathway or system: Aromatic amino acid biosynthesis.
